A KEGG organism pathway
Organism: Hyaena hyaena (striped hyena) (Eukaryotes > Animals > Mammals > Carnivora)
Genes are placed on KEGG's reference pathway by orthology. The organism may not use every step.

## Interactions and regulation (reference wiring, genes placed by orthology)
Key: -> activation, -| inhibition, => induced expression, =| repressed expression, --- binding, -+- dissociation, ..> indirect effect, -/- lost interaction, ... state change.
Acetylcholine -> CHRM1 group (CHRM1, CHRM2, CHRM3, CHRM4, CHRM5)
L-Adrenaline/L-Noradrenaline -> ADRA1A group (ADRA1A, ADRA1B, ADRA1D, ADRA2A, ADRA2B, ADRA2C, ADRB1, ADRB2, ADRB3)
Dopamine -> DRD1 group (DRD1, DRD2, DRD3, DRD4, DRD5)
GHRL -> GHSR
KISS1 -> KISS1R
POMC -> MC1R group (MC1R, MC2R, MC3R, MC4R, MC5R)
F2 group (F2, PLG, GZMA, 120233007 [PRSS1_2_3], 120238969 [PRSS1_2_3], 120246988 [CTSG]) -> F2R group (F2R, F2RL1, F2RL2, F2RL3)
UTS2 -> UTS2R
Anandamide/2-Arachidonoylglycerol -> CNR1/CNR2
2-Acetyl-1-alkyl-sn-glycero-3-phosphocholine -> PTAFR
ADM group (ADM, ADM2, IAPP, 120244984 [CALC], 120244985 [CALC], 120244996 [CALC]) -> CALCR/CALCRL
CRH group (CRH, UCN, UCN2, UCN3) -> CRHR1/CRHR2
Calcitonin -> CALCR/CALCRL
SLURP1 group (SLURP1, SLURP2, LYPD6, LYPD6B, LYNX1) -> CHRNA1 group (CHRNA1, CHRNA2, CHRNA3, CHRNA4, CHRNA6, CHRNA7, CHRNA9, CHRNA10, CHRNB1, CHRNB2, CHRNB3, CHRNB4, CHRND, CHRNE, CHRNG, 120219913 [CHRNA5])
N-Acetylaspartylglutamate -> GRIN1 group (GRIN1, GRIN2A, GRIN2B, GRIN2C, GRIN2D, GRIN3A, GRIN3B)
4-Aminobutanoate -> GABRA4 group (GABRA4, GABRA2, GABRA5, GABRA1, GABRA6, GABRA3, GABRB3, GABRB1, GABRD, GABRE, GABRG1, GABRG3, GABRG2, GABRP, GABRR3, GABRR2, GABRR1, GABRQ, 120221788 [GABRB])
Acetylcholine -> CHRNA1 group
Serotonin -> HTR1B group (HTR1B, HTR1A, HTR1E, HTR1D, HTR1F, HTR2A, HTR2B, HTR2C, HTR4, HTR5A, HTR6, HTR7, 120246092 [HTR5])
Histamine -> HRH1 group (HRH1, HRH2, HRH3, HRH4)
Tyramine/Tryptamine/Octopamine -> TAAR5 group (TAAR5, TAAR8, TAAR1, 120237225 [TAAR], 120237241 [TAAR], 120237242 [TAAR], 120237244 [TAAR], 120237245 [TAAR], 120238358 [TAAR], 120238360 [TAAR])
MLN -> MLNR
NMU/NMS -> NMUR1/NMUR2
NPFF/NPVF -> NPFFR1/NPFFR2
PRLH -> PRLHR
PMCH -> MCHR1/MCHR2
GNRH1/120225899 [GNRH] -> GNRHR/120220712 [GNRHR]
TRH -> TRHR/120243308 [TRHR]
GIP -> GIPR
GCG -> GCGR
GCG -> GLP1R/GLP2R
ATP/UTP/ADP -> P2RX1 group (P2RX1, P2RX2, P2RX3, P2RX4, P2RX5, P2RX7, P2RX6)
L-Glutamate -> GRIA1 group (GRIA1, GRIA2, GRIA3, GRIA4, GRIK1, GRIK2, GRIK3, GRIK4, GRIK5, GRID1, GRID2, GRIN1, GRIN2A, GRIN2B, GRIN2C, GRIN2D, GRIN3A, GRIN3B, 120245495 [GRID1])
L-Aspartate -> GRIA1 group
L-Cysteate -> GRIA1 group
L-Homocysteic acid -> GRIA1 group
APELA -> APLNR
AGT -> AGTR1/AGTR2
APLN -> APLNR
NPY/PYY/PPY -> NPY1R group (NPY1R, NPY2R, NPY5R, GPR83, 120232758 [NPY4R])
NPW/NPB -> NPBWR1
NPS -> NPSR1
FSHB/CGA -> FSHR
LHB/CGA -> LHCGR
TSHB/CGA -> TSHR
GPHA2/GPHB5 -> TSHR
Melatonin -> MTNR1A/MTNR1B/GPR50
1-Acyl-sn-glycerol 3-phosphate -> LPAR4 group (LPAR4, LPAR1, LPAR2, LPAR3)
GHRH -> GHRHR
PTH/PTH2 -> PTH1R/PTH2R
ADCYAP1 -> ADCYAP1R1
Glycine -> GLRA1 group (GLRA1, GLRA2, GLRA3, GLRB)
beta-Alanine -> GLRA1 group
Taurine -> GLRA1 group
N-Arachidonyldopamine -> TRPV1
NMB/GRP -> NMBR/GRPR/BRS3
KNG1 -> BDKRB1/BDKRB2
120223290 [C3]/120223291 [C3]/120226861 [C3] -> C3AR1
Bombesin -> NMBR/GRPR/BRS3
NTS -> NTSR1/NTSR2
POMC group (POMC, PENK, PDYN, PNOC) -> OPRD1 group (OPRD1, OPRK1, OPRM1, OPRL1)
QRFP -> QRFPR
Morphine -> OPRD1 group
Endomorphin-1/Endomorphin-2 -> OPRD1 group
Prostaglandin D2 -> PTGDR
Prostaglandin E2 -> PTGER1 group (PTGER1, PTGER2, PTGER3, PTGER4)
Sphingosine 1-phosphate/Sphinganine 1-phosphate -> S1PR1 group (S1PR1, S1PR3, S1PR2, S1PR4, S1PR5)
Leukotriene B4 -> LTB4R/LTB4R2
SCT -> SCTR
VIP -> VIPR1/VIPR2
N-Oleoyldopamine -> TRPV1
Anandamide -> TRPV1
Porphyrin -> TSPO/TSPO2
Palmitoylethanolamide -> TRPV1
C5/120233403 [C5] -> C5AR1
CCK -> CCKAR/CCKBR
VGF -> C3AR1
Lipoxin A4 -> FPR2
OXT -> OXTR
SST -> SSTR1 group (SSTR1, SSTR2, SSTR3, SSTR4, SSTR5)
HCRT -> HCRTR1/HCRTR2
Prostaglandin F2alpha -> PTGFR
Prostaglandin I2 -> PTGIR
Thromboxane A2 -> TBXA2R
AGT -> MAS1
RLN3 group (RLN3, INSL3, INSL5, 120230963 [RLN1_2]) -> RXFP1/RXFP2/RXFP3
L-Glutamate/L-Aspartate/L-Cysteate -> GRM1 group (GRM1, GRM2, GRM3, GRM4, GRM5, GRM6, GRM7, GRM8, 120225119 [GRM3])
120234210 [GH] -> GHR
Cortisol -> NR3C1
Triiodothyronine/Thyroxine -> THRA/THRB
EDN1/EDN2/EDN3 -> EDNRA/EDNRB
GAL -> GALR1/GALR2/GALR3
SPX -> GALR1/GALR2/GALR3
TAC1/TAC4 -> TACR1
TAC1 -> TACR2
TAC3 -> TACR3
Adenosine -> ADORA1 group (ADORA1, ADORA2A, ADORA2B, ADORA3)
ATP/UTP/ADP -> P2RY2 group (P2RY2, P2RY1, P2RY4, P2RY6, LPAR6, P2RY10, LPAR4, GPR35, P2RY14, P2RY8, P2RY13)
Leukotriene C4/Leukotriene D4/Leukotriene E4 -> CYSLTR1/CYSLTR2
4-Aminobutanoate -> GABBR1/GABBR2/GPR156
LEP -> LEPR
PRL -> PRLR
Progesterone -> PGRMC1/PGRMC2
Progesterone -> PAQR9
Progesterone -> the complex of PGRMC1/PGRMC2 + TMEM97

## Genes
120233007: cationic trypsin [K01312; EC 3.4.21.4]
120238969: anionic trypsin [K01312; EC 3.4.21.4]
F2 (120228398): prothrombin [K01313; EC 3.4.21.5]
PLG (120224270): LOW QUALITY PROTEIN: plasminogen [K01315; EC 3.4.21.7]
120246988: cathepsin G-like [K01319; EC 3.4.21.20]
GZMA (120239970): granzyme A [K01352; EC 3.4.21.78]
KNG1 (120238113): kininogen-1 [K03898]
F2R (120240736): proteinase-activated receptor 1 [K03914]
BDKRB1 (120223845): B1 bradykinin receptor [K03915]
BDKRB2 (120223849): B2 bradykinin receptor [K03916]
120223290: LOW QUALITY PROTEIN: complement C3-like [K03990]
120223291: LOW QUALITY PROTEIN: complement C3-like [K03990]
120226861: complement C3-like [K03990]
C5 (120233401): complement C5 [K03994]
120233403: complement C5-like [K03994]
C3AR1 (120222710): C3a anaphylatoxin chemotactic receptor [K04009]
C5AR1 (120242817): C5a anaphylatoxin chemotactic receptor 1 [K04010]
CHRM1 (120249162): muscarinic acetylcholine receptor M1 [K04129]
CHRM2 (120224207): muscarinic acetylcholine receptor M2 [K04130]
CHRM3 (120222084): muscarinic acetylcholine receptor M3 [K04131]
CHRM4 (120228491): muscarinic acetylcholine receptor M4 [K04132]
CHRM5 (120221102): muscarinic acetylcholine receptor M5 [K04133]
ADRA1A (120244096): alpha-1A adrenergic receptor [K04135]
ADRA1B (120240578): alpha-1B adrenergic receptor [K04136]
ADRA1D (120226347): alpha-1D adrenergic receptor [K04137]
ADRA2A (120244302): alpha-2A adrenergic receptor [K04138]
ADRA2B (120231605): alpha-2B adrenergic receptor [K04139]
ADRA2C (120231815): alpha-2C adrenergic receptor [K04140]
ADRB1 (120235331): beta-1 adrenergic receptor [K04141]
ADRB2 (120236558): beta-2 adrenergic receptor [K04142]
ADRB3 (120238683): beta-3 adrenergic receptor [K04143]
DRD1 (120236750): D(1A) dopamine receptor [K04144]
DRD2 (120229898): D(2) dopamine receptor [K04145]
DRD3 (120226664): D(3) dopamine receptor isoform X1 [K04146]
DRD4 (120223421): D(4) dopamine receptor isoform X1 [K04147]
HRH1 (120231272): histamine H1 receptor [K04149]
HRH2 (120236795): histamine H2 receptor [K04150]
HRH3 (120234914): histamine H3 receptor [K04151]
HRH4 (120220960): histamine H4 receptor [K04152]
HTR1B (120220923): 5-hydroxytryptamine receptor 1B [K04153]
HTR1A (120221323): 5-hydroxytryptamine receptor 1A [K04153]
HTR1E (120221836): 5-hydroxytryptamine receptor 1E [K04153]
HTR1D (120230621): 5-hydroxytryptamine receptor 1D [K04153]
HTR1F (120247606): 5-hydroxytryptamine receptor 1F [K04153]
HTR2A (120222758): 5-hydroxytryptamine receptor 2A isoform X1 [K04157]
HTR2B (120233354): 5-hydroxytryptamine receptor 2B [K04157]
HTR2C (120247968): 5-hydroxytryptamine receptor 2C [K04157]
HTR4 (120236585): 5-hydroxytryptamine receptor 4 [K04160]
HTR5A (120230948): 5-hydroxytryptamine receptor 5A [K04161]
120246092: 5-hydroxytryptamine receptor 5B [K04161]
HTR6 (120229803): 5-hydroxytryptamine receptor 6 [K04162]
HTR7 (120219859): 5-hydroxytryptamine receptor 7 [K04163]
AGTR1 (120237605): type-1 angiotensin II receptor [K04166]
AGTR2 (120239866): type-2 angiotensin II receptor [K04167]
NMBR (120223560): neuromedin-B receptor [K04168]
GRPR (120232916): gastrin-releasing peptide receptor [K04169]
BRS3 (120220132): bombesin receptor subtype-3 [K04170]
FPR2 (120222376): N-formyl peptide receptor 2 [K04173]
APLNR (120240301): apelin receptor [K04174]
CCKAR (120234716): cholecystokinin receptor type A isoform X1 [K04194]
CCKBR (120221429): gastrin/cholecystokinin type B receptor isoform X1 [K04195]
EDNRA (120246306): endothelin-1 receptor [K04197]
EDNRB (120245405): endothelin receptor type B [K04198]
MC1R (120229076): melanocyte-stimulating hormone receptor [K04199]
MC2R (120226057): adrenocorticotropic hormone receptor [K04200]
MC3R (120234896): melanocortin receptor 3 [K04201]
MC4R (120230797): melanocortin receptor 4 [K04202]
MC5R (120226062): melanocortin receptor 5 [K04203]
NPY1R (120239981): neuropeptide Y receptor type 1 [K04204]
NPY2R (120221620): neuropeptide Y receptor type 2 [K04205]
120232758: neuropeptide Y receptor type 4-2 [K04206]
NPY5R (120239989): neuropeptide Y receptor type 5 [K04207]
GPR83 (120247180): probable G-protein coupled receptor 83 [K04210]
NTSR1 (120234916): neurotensin receptor type 1 [K04211]
NTSR2 (120231154): LOW QUALITY PROTEIN: neurotensin receptor type 2 [K04212]
OPRD1 (120232445): delta-type opioid receptor [K04213]
OPRK1 (120246643): kappa-type opioid receptor [K04214]
OPRM1 (120233030): mu-type opioid receptor [K04215]
OPRL1 (120234956): nociceptin receptor isoform X1 [K04216]
SSTR1 (120243418): somatostatin receptor type 1 [K04217]
SSTR2 (120230259): somatostatin receptor type 2 [K04218]
SSTR3 (120241136): somatostatin receptor type 3 [K04219]
SSTR4 (120222945): somatostatin receptor type 4 [K04220]
SSTR5 (120241611): somatostatin receptor type 5 [K04221]
TACR1 (120236985): substance-P receptor [K04222]
TACR2 (120232484): substance-K receptor [K04223]
TACR3 (120225568): neuromedin-K receptor [K04224]
AVPR1A (120248059): vasopressin V1a receptor [K04226]
AVPR1B (120228849): vasopressin V1b receptor [K04227]
AVPR2 (120221728): vasopressin V2 receptor [K04228]
OXTR (120231271): oxytocin receptor [K04229]
GALR1 (120234511): galanin receptor type 1 [K04230]
GALR2 (120228114): galanin receptor type 2 [K04231]
GALR3 (120241157): galanin receptor type 3 [K04232]
F2RL1 (120240715): proteinase-activated receptor 2 [K04234]
F2RL2 (120240721): proteinase-activated receptor 3 isoform X1 [K04235]
F2RL3 (120239235): LOW QUALITY PROTEIN: proteinase-activated receptor 4 [K04236]
HCRTR1 (120232618): orexin receptor type 1 [K04238]
HCRTR2 (120239813): orexin receptor type 2 [K04239]
NPFFR1 (120232519): neuropeptide FF receptor 1 [K04240]
UTS2R (120228087): urotensin-2 receptor [K04241]
FSHR (120224262): follicle-stimulating hormone receptor isoform X1 [K04247]
LHCGR (120241027): lutropin-choriogonadotropic hormone receptor [K04248]
TSHR (120248618): thyrotropin receptor isoform X1 [K04249]
PTGER1 (120245329): prostaglandin E2 receptor EP1 subtype [K04258]
PTGER2 (120226875): prostaglandin E2 receptor EP2 subtype [K04259]
PTGER3 (120220250): prostaglandin E2 receptor EP3 subtype [K04260]
PTGER4 (120239786): prostaglandin E2 receptor EP4 subtype [K04261]
PTGFR (120223525): prostaglandin F2-alpha receptor [K04262]
PTGIR (120240412): prostacyclin receptor [K04263]
TBXA2R (120242101): thromboxane A2 receptor isoform X1 [K04264]
ADORA1 (120228840): adenosine receptor A1 [K04265]
ADORA2A (120223942): adenosine receptor A2a [K04266]
ADORA2B (120228751): adenosine receptor A2b [K04267]
ADORA3 (120223491): adenosine receptor A3 isoform X1 [K04268]
P2RY2 (120222205): P2Y purinoceptor 2 [K04269]
P2RY1 (120223100): P2Y purinoceptor 1 [K04270]
P2RY4 (120246060): LOW QUALITY PROTEIN: P2Y purinoceptor 4 [K04271]
P2RY6 (120222202): P2Y purinoceptor 6 [K04272]
LPAR6 (120220839): lysophosphatidic acid receptor 6 [K04273]
P2RY10 (120227255): putative P2Y purinoceptor 10 [K04274]
LPAR4 (120226556): lysophosphatidic acid receptor 4 [K04275]
GPR35 (120229488): G-protein coupled receptor 35 [K04276]
CNR1 (120231865): cannabinoid receptor 1 [K04277]
CNR2 (120233105): cannabinoid receptor 2 isoform X1 [K04278]
PTAFR (120230584): platelet-activating factor receptor [K04279]
120220712: gonadotropin-releasing hormone II receptor [K04280]
GNRHR (120222172): gonadotropin-releasing hormone receptor isoform X1 [K04280]
TRHR (120224707): thyrotropin-releasing hormone receptor [K04282]
120243308: LOW QUALITY PROTEIN: thyrotropin-releasing hormone receptor-like [K04282]
GHSR (120234624): growth hormone secretagogue receptor type 1 [K04284]
MTNR1A (120237795): melatonin receptor type 1A [K04285]
MTNR1B (120224139): melatonin receptor type 1B [K04286]
GPR50 (120243639): melatonin-related receptor [K04287]
S1PR1 (120223830): sphingosine 1-phosphate receptor 1 [K04288]
LPAR1 (120237558): lysophosphatidic acid receptor 1 [K04289]
S1PR3 (120237955): sphingosine 1-phosphate receptor 3 [K04290]
LPAR2 (120229195): lysophosphatidic acid receptor 2 [K04291]
S1PR2 (120244474): sphingosine 1-phosphate receptor 2 [K04292]
S1PR4 (120242052): sphingosine 1-phosphate receptor 4 [K04293]
LPAR3 (120241648): lysophosphatidic acid receptor 3 [K04294]
S1PR5 (120244421): sphingosine 1-phosphate receptor 5 [K04295]
LTB4R (120247006): leukotriene B4 receptor 1 [K04296]
LTB4R2 (120247009): leukotriene B4 receptor 2 [K04297]
P2RY14 (120237619): P2Y purinoceptor 14 [K04299]
MAS1 (120223330): proto-oncogene Mas [K04303]
RXFP1 (120248505): relaxin receptor 1 isoform X1 [K04306]
RXFP2 (120236813): relaxin receptor 2 [K04307]
PRLHR (120235183): prolactin-releasing peptide receptor [K04314]
MCHR1 (120234576): melanin-concentrating hormone receptor 1 [K04320]
CYSLTR1 (120224158): cysteinyl leukotriene receptor 1 [K04322]
CYSLTR2 (120245223): cysteinyl leukotriene receptor 2 [K04323]
PTGDR (120226876): prostaglandin D2 receptor [K04332]
CALCR (120247493): calcitonin receptor isoform X1 [K04576]
CALCRL (120241469): calcitonin gene-related peptide type 1 receptor isoform X1 [K04577]
CRHR1 (120244274): corticotropin-releasing factor receptor 1 isoform X1 [K04578]
CRHR2 (120230283): corticotropin-releasing factor receptor 2 isoform X1 [K04579]
GIPR (120240265): gastric inhibitory polypeptide receptor [K04580]
GLP1R (120233825): glucagon-like peptide 1 receptor [K04581]
GLP2R (120231471): glucagon-like peptide 2 receptor [K04582]
GCGR (120228083): glucagon receptor isoform X1 [K04583]
GHRHR (120230343): growth hormone-releasing hormone receptor [K04584]
PTH1R (120229300): parathyroid hormone/parathyroid hormone-related peptide receptor [K04585]
PTH2R (120237384): parathyroid hormone 2 receptor [K04586]
ADCYAP1R1 (120230282): pituitary adenylate cyclase-activating polypeptide type I receptor isoform X1 [K04587]
SCTR (120233578): secretin receptor [K04588]
VIPR1 (120243630): vasoactive intestinal polypeptide receptor 1 [K04589]
VIPR2 (120226141): vasoactive intestinal polypeptide receptor 2 isoform X1 [K04590]
GRM1 (120231041): metabotropic glutamate receptor 1 [K04603]
GRM5 (120246249): metabotropic glutamate receptor 5 isoform X1 [K04604]
GRM2 (120239442): metabotropic glutamate receptor 2 isoform X1 [K04605]
GRM3 (120222233): metabotropic glutamate receptor 3 [K04606]
120225119: metabotropic glutamate receptor 3 [K04606]
GRM4 (120238190): metabotropic glutamate receptor 4 isoform X1 [K04607]
GRM6 (120245686): metabotropic glutamate receptor 6 [K04608]
GRM7 (120239098): metabotropic glutamate receptor 7 [K04609]
GRM8 (120239291): metabotropic glutamate receptor 8 isoform X1 [K04610]
GABBR1 (120226573): gamma-aminobutyric acid type B receptor subunit 1 isoform X1 [K04615]
GABBR2 (120233517): gamma-aminobutyric acid type B receptor subunit 2 [K04615]
GPR156 (120242896): probable G-protein coupled receptor 156 isoform X1 [K04617]
CHRNA1 (120236429): nicotinic acetylcholine receptor alpha-1 [K04803]
CHRNA2 (120220290): nicotinic acetylcholine receptor alpha-2 [K04804]
CHRNA3 (120219904): nicotinic acetylcholine receptor alpha-3 [K04805]
CHRNA4 (120234910): nicotinic acetylcholine receptor alpha-4 [K04806]
120219913: nicotinic acetylcholine receptor alpha-5 [K04807]
CHRNA6 (120234017): nicotinic acetylcholine receptor alpha-6 [K04808]
CHRNA7 (120226149): neuronal acetylcholine receptor subunit alpha-7 [K04809]
CHRNA9 (120228557): nicotinic acetylcholine receptor alpha-9 [K04810]
CHRNA10 (120245135): nicotinic acetylcholine receptor alpha-10 [K04811]
CHRNB1 (120231398): nicotinic acetylcholine receptor beta-1 [K04812]
CHRNB2 (120221536): nicotinic acetylcholine receptor beta-2 [K04813]
CHRNB3 (120234021): nicotinic acetylcholine receptor beta-3 [K04814]
CHRNB4 (120248581): nicotinic acetylcholine receptor beta-4 [K04815]
CHRND (120233376): nicotinic acetylcholine receptor delta [K04816]
CHRNE (120226700): nicotinic acetylcholine receptor epsilon [K04817]
CHRNG (120233371): nicotinic acetylcholine receptor gamma [K04818]
120237225: trace amine-associated receptor 4 [K05051]
TAAR5 (120237227): trace amine-associated receptor 5 [K05051]
120237241: trace amine-associated receptor 7a-like [K05051]
120237242: trace amine-associated receptor 6-like [K05051]
TAAR8 (120237243): trace amine-associated receptor 8 [K05051]
120237244: trace amine-associated receptor 6-like [K05051]
120237245: trace amine-associated receptor 9 [K05051]
TAAR1 (120238346): trace amine-associated receptor 1 [K05051]
120238358: trace amine-associated receptor 2 [K05051]
120238360: trace amine-associated receptor 3 [K05051]
NMUR1 (120233386): neuromedin-U receptor 1 isoform X1 [K05052]
NMUR2 (120222639): neuromedin-U receptor 2 [K05053]
MCHR2 (120245201): melanin-concentrating hormone receptor 2 [K05054]
LEPR (120232635): leptin receptor isoform X1 [K05062]
GHR (120233060): growth hormone receptor [K05080]
PRLR (120242456): prolactin receptor isoform X1 [K05081]
GABRA4 (120220953): gamma-aminobutyric acid receptor subunit alpha-4 [K05175]
GABRA2 (120220955): gamma-aminobutyric acid receptor subunit alpha-2 isoform X1 [K05175]
GABRA5 (120220993): gamma-aminobutyric acid receptor subunit alpha-5 [K05175]
GABRA1 (120221784): gamma-aminobutyric acid receptor subunit alpha-1 [K05175]
GABRA6 (120221787): gamma-aminobutyric acid receptor subunit alpha-6 [K05175]
GABRA3 (120222748): gamma-aminobutyric acid receptor subunit alpha-3 [K05175]
120221788: gamma-aminobutyric acid receptor subunit beta-2 isoform X1 [K05181]
GABRB3 (120226150): gamma-aminobutyric acid receptor subunit beta-3 [K05181]
GABRB1 (120237697): gamma-aminobutyric acid receptor subunit beta-1 [K05181]
GABRD (120242506): gamma-aminobutyric acid receptor subunit delta isoform X1 [K05184]
GABRE (120243652): gamma-aminobutyric acid receptor subunit epsilon [K05185]
GABRG1 (120220954): gamma-aminobutyric acid receptor subunit gamma-1 [K05186]
GABRG3 (120220987): gamma-aminobutyric acid receptor subunit gamma-3 isoform X1 [K05186]
GABRG2 (120221786): gamma-aminobutyric acid receptor subunit gamma-2 [K05186]
GABRP (120234074): gamma-aminobutyric acid receptor subunit pi isoform X1 [K05189]
GABRR3 (120223759): gamma-aminobutyric acid receptor subunit rho-3 isoform X1 [K05190]
GABRR2 (120231882): gamma-aminobutyric acid receptor subunit rho-2 [K05190]
GABRR1 (120231888): gamma-aminobutyric acid receptor subunit rho-1 isoform X1 [K05190]
GABRQ (120222742): gamma-aminobutyric acid receptor subunit theta [K05192]
GLRA1 (120236610): glycine receptor alpha-1 [K05193]
GLRA2 (120232910): glycine receptor alpha-2 [K05194]
GLRA3 (120239128): glycine receptor alpha-3 [K05195]
GLRB (120223080): glycine receptor beta [K05196]
GRIA1 (120226547): glutamate receptor 1 isoform X1 [K05197]
GRIA2 (120248504): glutamate receptor 2 [K05198]
GRIA3 (120236181): glutamate receptor 3 [K05199]
GRIA4 (120244229): glutamate receptor 4 [K05200]
GRIK1 (120221805): glutamate receptor, ionotropic kainate 1 [K05201]
GRIK2 (120240073): glutamate receptor, ionotropic kainate 2 [K05202]
GRIK3 (120239935): glutamate receptor, ionotropic kainate 3 [K05203]
GRIK4 (120230034): glutamate receptor, ionotropic kainate 4 [K05204]
GRIK5 (120244382): glutamate receptor, ionotropic kainate 5 [K05205]
GRID1 (120224092): glutamate receptor delta-1 subunit [K05206]
120245495: glutamate receptor delta-1 subunit [K05206]
GRID2 (120237844): glutamate receptor delta-2 subunit [K05207]
GRIN1 (120222782): glutamate receptor ionotropic, NMDA 1 isoform X1 [K05208]
GRIN2A (120239836): glutamate receptor ionotropic, NMDA 2A [K05209]
GRIN2B (120236891): glutamate receptor ionotropic, NMDA 2B [K05210]
GRIN2C (120228230): glutamate receptor ionotropic, NMDA 2C isoform X1 [K05211]
GRIN2D (120240145): glutamate receptor ionotropic, NMDA 2D [K05212]
GRIN3A (120220963): glutamate receptor ionotropic, NMDA 3A [K05213]
GRIN3B (120242306): LOW QUALITY PROTEIN: glutamate receptor ionotropic, NMDA 3B [K05214]
P2RX1 (120224764): P2X purinoceptor 1 isoform X1 [K05215]
P2RX2 (120224513): P2X purinoceptor 2 isoform X1 [K05216]
P2RX3 (120240343): P2X purinoceptor 3 [K05217]
P2RX4 (120221994): P2X purinoceptor 4 isoform X1 [K05218]
P2RX5 (120224763): P2X purinoceptor 5 isoform X1 [K05219]
P2RX7 (120221675): P2X purinoceptor 7 isoform X1 [K05220]
P2RX6 (120238858): P2X purinoceptor 6 [K05221]
TRPV1 (120224754): transient receptor potential cation channel subfamily V member 1 [K05222]
NMB (120248604): neuromedin-B isoform X1 [K05223]
GRP (120230800): gastrin-releasing peptide isoform X1 [K05224]
APLN (120244357): apelin [K05225]
CCK (120230644): cholecystokinin [K05226]
EDN3 (120234854): endothelin-3 [K05227]
POMC (120235838): pro-opiomelanocortin [K05228]
PMCH (120245430): pro-MCH [K05229]
NPY (120223589): pro-neuropeptide Y [K05232]
PYY (120222899): peptide YY [K05233]
PPY (120222881): pancreatic prohormone [K05234]
NTS (120243392): neurotensin/neuromedin N [K05235]
SST (120233111): somatostatin [K05237]
TAC1 (120234414): protachykinin-1 isoform X1 [K05239]
TAC3 (120224880): tachykinin-3 isoform X1 [K05240]
TAC4 (120228992): tachykinin-4 isoform X1 [K05241]
OXT (120226450): oxytocin-neurophysin 1 [K05243]
GAL (120233925): galanin peptides [K05244]
HCRT (120248380): orexin [K05246]
NPFF (120247230): pro-FMRFamide-related neuropeptide FF [K05247]
UTS2 (120233639): urotensin-2 [K05248]
NMU (120243040): neuromedin-U [K05249]
FSHB (120223112): follitropin subunit beta [K05250]
TSHB (120243089): thyrotropin subunit beta [K05251]
120225899: progonadoliberin-2 [K05252]
GNRH1 (120244082): progonadoliberin-1 [K05252]
TRH (120231325): thyrotropin releasing hormone isoform X1 [K05253]
GHRL (120231337): appetite-regulating hormone isoform X1 [K05254]
CRH (120241677): corticoliberin [K05256]
UCN2 (120229247): LOW QUALITY PROTEIN: urocortin-2 [K05257]
UCN3 (120237199): urocortin-3 [K05257]
GIP (120229054): gastric inhibitory polypeptide [K05258]
GCG (120246105): pro-glucagon [K05259]
GHRH (120228575): somatoliberin [K05260]
PTH (120237536): parathyroid hormone [K05261]
ADCYAP1 (120221031): pituitary adenylate cyclase-activating polypeptide [K05262]
SCT (120223416): secretin [K05263]
VIP (120222310): VIP peptides [K05264]
MLN (120238183): promotilin [K05265]
MLNR (120245208): motilin receptor [K05266]
NPB (120228117): neuropeptide B [K05267]
NPBWR1 (120246632): neuropeptides B/W receptor type 1 [K05268]
PRLH (120229482): prolactin-releasing peptide [K05269]
LEP (120239490): leptin [K05424]
120234210: somatotropin [K05438]
PRL (120235246): prolactin [K05439]
THRA (120229008): thyroid hormone receptor alpha [K05547]
TSPO (120233393): translocator protein [K05770]
TSPO2 (120238697): translocator protein [K05770]
NR3C1 (120234354): glucocorticoid receptor isoform X1 [K05771]
DRD5 (120242993): D(1B) dopamine receptor [K05840]
IAPP (120225388): islet amyloid polypeptide [K08039]
THRB (120246928): thyroid hormone receptor beta [K08362]
KISS1R (120242409): kiSS-1 receptor [K08374]
NPFFR2 (120225734): neuropeptide FF receptor 2 [K08375]
NPSR1 (120236379): neuropeptide S receptor isoform X1 [K08376]
QRFPR (120220642): pyroglutamylated RF-amide peptide receptor [K08378]
P2RY8 (120240567): P2Y purinoceptor 8 [K08386]
P2RY13 (120237617): LOW QUALITY PROTEIN: P2Y purinoceptor 13 [K08388]
RXFP3 (120242460): relaxin-3 receptor 1 [K08397]
LHB (120240816): LOW QUALITY PROTEIN: lutropin subunit beta [K08521]
CGA (120221839): glycoprotein hormones alpha chain [K08522]
AGT (120237807): angiotensinogen [K09821]
120244984: calcitonin-like [K12332]
120244985: calcitonin [K12332]
120244996: calcitonin receptor-stimulating peptide 1-like [K12332]
ADM (120240054): pro-adrenomedullin isoform X1 [K12333]
PDYN (120235376): proenkephalin-B [K15840]
EDN1 (120231648): endothelin-1 [K16366]
EDN2 (120236033): endothelin-2 [K16367]
PGRMC1 (120222142): membrane-associated progesterone receptor component 1 [K17278]
PGRMC2 (120248071): membrane-associated progesterone receptor component 2 [K17278]
PENK (120222461): proenkephalin-A [K18832]
120230963: prorelaxin-like [K21998]
INSL3 (120239228): insulin-like 3 [K21999]
RLN3 (120245312): relaxin-3 [K22000]
INSL5 (120232633): LOW QUALITY PROTEIN: insulin-like peptide INSL5 [K22001]
KISS1 (120228845): metastasis-suppressor KiSS-1 [K23140]
NPW (120241548): neuropeptide W [K23141]
UCN (120235927): urocortin [K23142]
PTH2 (120240868): tuberoinfundibular peptide of 39 residues [K23143]
SLURP1 (120232342): secreted Ly-6/uPAR-related protein 1 [K23681]
SLURP2 (120232340): secreted Ly-6/uPAR-related protein 2 [K23682]
ADM2 (120235295): protein ADM2 [K25343]
APELA (120243711): apelin receptor early endogenous ligand [K25355]
LYPD6 (120239997): Ly-6/uPAR domain-containing protein 6 [K25367]
LYPD6B (120239995): Ly-6/uPAR domain-containing protein 6B [K25368]
LYNX1 (120232339): Ly-6/neurotoxin-like protein 1 [K25369]
GPHA2 (120240156): glycoprotein hormone alpha-2 [K25483]
GPHB5 (120238407): glycoprotein hormone beta-5 [K25484]
NMS (120245906): neuromedin-S isoform X1 [K25690]
NPS (120244324): neuropeptide S [K25691]
NPVF (120230295): pro-FMRFamide-related neuropeptide VF [K25692]
QRFP (120230082): orexigenic neuropeptide QRFP [K25693]
SPX (120235990): spexin [K25694]
VGF (120239314): neurosecretory protein VGF [K25695]
PNOC (120220159): prepronociceptin isoform X1 [K25696]
PAQR9 (120221752): membrane progestin receptor epsilon [K26170]
TMEM97 (120245962): sigma intracellular receptor 2 [K26171]
OGFRL1 (120224838): opioid growth factor receptor-like protein 1 isoform X1 [K27951]
OGFR (120234980): opioid growth factor receptor [K27951]

Name of this pathway: Neuroactive ligand-receptor interaction - Hyaena hyaena (striped hyena)
KEGG pathway hhv04080
Class: Environmental Information Processing > Signaling molecules and interaction
